Pathway: Folate transport and metabolism - Saccoglossus kowalevskii (acorn worm)
KEGG pathway sko04981
Organism: Saccoglossus kowalevskii (acorn worm) (Eukaryotes > Animals > other Deuterostomes > Hemichordates)
The steps and any description are KEGG's general ones. This genome's genes are matched to them by orthology.
Class: Organismal Systems > Digestive system

Genes:
  100369356: proton-coupled folate transporter-like [K14613]
  102807668: proton-coupled folate transporter-like [K14613]
  102807776: proton-coupled folate transporter-like [K14613]
  102807843: uncharacterized LOC102807843 [K14613]
  102807887: proton-coupled folate transporter-like [K14613]
  102808092: proton-coupled folate transporter-like [K14613]
  100369886: 5-formyltetrahydrofolate cyclo-ligase-like [K01934; EC 6.3.3.2]
  100366866: c-1-tetrahydrofolate synthase, cytoplasmic-like [K00288; EC 1.5.1.5, 3.5.4.9, 6.3.4.3]
  MTHFR (100368141): methylenetetrahydrofolate reductase (NAD(P)H) [K25004; EC 1.5.1.53]
  100366532: multidrug resistance-associated protein 5-like [K05668]
  100368478: multidrug resistance-associated protein 5-like [K05668]
  100372550: multidrug resistance-associated protein 5-like [K05668]
  100372901: multidrug resistance-associated protein 5-like [K05668]
  100374198: multidrug resistance-associated protein 5-like [K05668]
  100376035: multidrug resistance-associated protein 5-like [K05668]
  100376405: multidrug resistance-associated protein 5-like [K05668]
  100374047: ATP-binding cassette sub-family C member 8-like [K05665; EC 7.6.2.3]
  100377927: ABC transporter G family member 14-like [K05681]
  102805057: ATP-binding cassette sub-family G member 2-like [K05681]
  100367798: folylpolyglutamate synthase, mitochondrial-like [K01930; EC 6.3.2.17]
  100367922: folylpolyglutamate synthase, mitochondrial-like [K01930; EC 6.3.2.17]
  100369085: folylpolyglutamate synthase, mitochondrial-like [K01930; EC 6.3.2.17]
  100375939: folylpolyglutamate synthase, mitochondrial-like [K01930; EC 6.3.2.17]
  100376085: folylpolyglutamate synthase, mitochondrial-like [K01930; EC 6.3.2.17]
  100377988: folylpolyglutamate synthase, mitochondrial-like [K01930; EC 6.3.2.17]
  102800632: uncharacterized LOC102800632 [K01930; EC 6.3.2.17]
  102801857: folylpolyglutamate synthase, mitochondrial-like [K01930; EC 6.3.2.17]
  102803522: folylpolyglutamate synthase, mitochondrial-like [K01930; EC 6.3.2.17]
  102805696: folylpolyglutamate synthase, mitochondrial-like [K01930; EC 6.3.2.17]
  102807506: folylpolyglutamate synthase, mitochondrial-like [K01930; EC 6.3.2.17]
  100374824: dihydrofolate reductase-like [K00287; EC 1.5.1.3]
  102803922: dihydrofolate reductase-like [K00287; EC 1.5.1.3]
  100371236: serine hydroxymethyltransferase, mitochondrial-like [K00600; EC 2.1.2.1]
  100379038: serine hydroxymethyltransferase, mitochondrial-like [K00600; EC 2.1.2.1]
  100368101: thymidylate synthase-like [K00560; EC 2.1.1.45]
  100369112: multidrug resistance-associated protein 4-like [K05673]
  100371624: multidrug resistance-associated protein 4-like [K05673]
  100376824: multidrug resistance-associated protein 4-like [K05673]
  100378585: multidrug resistance-associated protein 4-like [K05673]
  100371248: uncharacterized LOC100371248 [K00544; EC 2.1.1.5]
  100372758: betaine--homocysteine S-methyltransferase 1-like [K00544; EC 2.1.1.5]
  100372908: betaine--homocysteine S-methyltransferase 1-like [K00544; EC 2.1.1.5]
  100374951: betaine--homocysteine S-methyltransferase 1-like [K00544; EC 2.1.1.5]
  100376137: betaine--homocysteine S-methyltransferase 1-like [K00544; EC 2.1.1.5]
  100376292: betaine--homocysteine S-methyltransferase 1-like [K00544; EC 2.1.1.5]
  100376443: betaine--homocysteine S-methyltransferase 1-like [K00544; EC 2.1.1.5]
  100376597: betaine--homocysteine S-methyltransferase 1-like [K00544; EC 2.1.1.5]
  100378429: betaine--homocysteine S-methyltransferase 1-like [K00544; EC 2.1.1.5]
  100378580: betaine--homocysteine S-methyltransferase 1-like [K00544; EC 2.1.1.5]
  100378727: betaine--homocysteine S-methyltransferase 1-like [K00544; EC 2.1.1.5]
  102807376: betaine--homocysteine S-methyltransferase 1-like [K00544; EC 2.1.1.5]
  100370916: homocysteine S-methyltransferase 3-like [K00547; EC 2.1.1.10]
  100374464: methionine synthase-like [K00548; EC 2.1.1.13]
